# Lipid metabolism > fatty acid biosynthesis > fatty acid desaturation > delta-12/delta-15 fatty acid desaturase (FAD2/3/6-8)

Organism: Olea europaea
Source: MapMan bin assignment (PLAZA 5.0)

Genes assigned to this bin (12):
Oeu004670.1, Oeu004694.1, Oeu007766.1, Oeu013924.1, Oeu015599.1, Oeu032520.1, Oeu033588.2, Oeu033739.1, Oeu050958.1, Oeu058547.1, Oeu061755.1, Oeu063879.1

Identifier: 5.1.7.3
Parent bin: Lipid metabolism > fatty acid biosynthesis > fatty acid desaturation
